Organism: Durio zibethinus
Source: MapMan bin assignment (PLAZA 5.0)

Subgroup 1 (6):
Duzib093G0951, Duzib093G1288, Duzib116G0080, Duzib128G0089, Duzib168G1755, Duzib187G0193

Subgroup 2 (5):
Duzib132G0090, Duzib068G1003, Duzib205G0312, Duzib052G1240, Duzib084G0835

Subgroup 3 (3):
Duzib147G0315, Duzib187G0504, Duzib264G1059

MapMan bin: Cell wall organisation > hemicellulose > xylan > biosynthesis > xylosyltransferase activities
Identifier: 21.2.2.1.3
Parent bin: Cell wall organisation > hemicellulose > xylan > biosynthesis
Child terms with annotated genes: Cell wall organisation > hemicellulose > xylan > biosynthesis > xylosyltransferase activities > xylosyltransferase (IRX9) (6); Cell wall organisation > hemicellulose > xylan > biosynthesis > xylosyltransferase activities > xylosyltransferase (IRX10) (5); Cell wall organisation > hemicellulose > xylan > biosynthesis > xylosyltransferase activities > xylosyltransferase (IRX14) (3)
